Organism: Helicobacter pylori 26695, genome GCF_000307795.1 (Campylobacterota); 5 of 37 orthologous groups of one pathway present.

- MltE, Lytic murein transglycosylase or regulatory protein (may contain LysM/invasin domain), includes type III secretion system proteins IagB/IpgF/YsaH (COG0741): C694_RS03320 (WP_001210646.1, 560 aa)
- SctL, Flagellar biosynthesis/Type III secretion system stator protein FliH/YscL/OrgB/HrpE, SctL family (COG1317): C694_RS01810 (WP_000056222.1, 258 aa)
- SctN, Flagellar biosynthesis/Type III secretion system ATPase FliI/YscN/InvC/EscN, SctN family (COG1157): C694_RS07315 (WP_001128709.1, 434 aa)
- SctQ, Flagellar biosynthesis/Type III secretion system protein FliN/YscQ/SpaO/HrcQ, SctQ family (COG1886): C694_RS03015 (WP_000004827.1, 123 aa), C694_RS05300 (WP_001150629.1, 287 aa)
- YlqH, Type III secretion system substrate exporter, FlhB-like (COG2257): C694_RS08100 (WP_001044050.1, 90 aa)
Not found in this genome: FlgN (COG3418), LcrH (COG6021), LcrQ (COG6030), SctA (COG6009), SctB (COG6010), SctD (COG6011), SctE (COG5613), SctF (COG6012), SctG (COG3126), SctI (COG6013), SctJ (COG4669), SctK (COG6014), SctO (COG6015), SctP (COG6016), SctR (COG4790), SctS (COG4794), SctT (COG4791), SctU (COG4792), SctV (COG4789), SctW (COG6017), SycN (COG6023), TyeA (COG6024), YopE (COG6025), YopH (COG5599), YopM (COG4886), YopP (COG6026), YopR (COG6028), YopT (COG6029), YscB (COG6020), YscE (COG6019), YscG (COG6018), YscX (COG6022)

Pathway or system: Type III secretion system.
